Pathway: D-Amino acid metabolism - Streptomyces noursei ZPM
KEGG pathway sall00470
Organism: Streptomyces noursei ZPM (Prokaryotes > Bacteria > Actinomycetota > Streptomyces)
Projected from a reference pathway through KEGG orthologs, so not all of it need apply to this organism.
Class: Metabolism > Metabolism of other amino acids

Reactions
  cis-4-Hydroxy-D-proline => 1-Pyrroline-4-hydroxy-2-carboxylate. cis-4-Hydroxy-D-proline + Acceptor <=> 1-Pyrroline-4-hydroxy-2-carboxylate + Reduced acceptor (R11428, EC 1.5.99.-). Catalysed by D-hydroxyproline dehydrogenase subunit beta: SAZ_40740; D-hydroxyproline dehydrogenase subunit alpha: SAZ_40750.
  1-Pyrroline-4-hydroxy-2-carboxylate => 2,5-Dioxopentanoate. 1-Pyrroline-4-hydroxy-2-carboxylate + H2O <=> 2,5-Dioxopentanoate + Ammonia (R02280, EC 3.5.4.22). Catalysed by 1-pyrroline-4-hydroxy-2-carboxylate deaminase: SAZ_40755.
  cis-4-Hydroxy-D-proline => 1-Pyrroline-4-hydroxy-2-carboxylate. cis-4-Hydroxy-D-proline + Oxygen <=> 1-Pyrroline-4-hydroxy-2-carboxylate + Hydrogen peroxide (R04221, EC 1.4.3.3). Catalysed by D-amino-acid oxidase: SAZ_35100.
  D-Arginine => D-Ornithine. D-Arginine + H2O <=> D-Ornithine + Urea (R02458, EC 3.5.3.10). Catalysed by guanidinobutyrase / D-arginase: SAZ_17305.
  D-Ornithine => 5-Amino-2-oxopentanoic acid. D-Ornithine + H2O + Oxygen <=> 5-Amino-2-oxopentanoic acid + Ammonia + Hydrogen peroxide (R02457, EC 1.4.3.3). Catalysed by D-amino-acid oxidase: SAZ_35100.
  D-Arginine => 5-Guanidino-2-oxopentanoate. D-Arginine + H2O + Oxygen <=> 5-Guanidino-2-oxopentanoate + Ammonia + Hydrogen peroxide (R02923, EC 1.4.3.3). Catalysed by D-amino-acid oxidase: SAZ_35100.
  L-Arginine <=> D-Arginine (R00567, EC 5.1.1.10). Catalysed by amino-acid racemase: SAZ_05020.
  L-Alanine <=> D-Alanine (R00401, EC 5.1.1.1). Catalysed by alanine racemase: SAZ_20075.
  D-Alanine => D-Alanyl-D-alanine. ATP + 2 D-Alanine <=> ADP + Orthophosphate + D-Alanyl-D-alanine (R01150, EC 6.3.2.4). Catalysed by D-alanine-D-alanine ligase: SAZ_02825, SAZ_04970, SAZ_30105.
  L-Glutamine <=> D-Glutamine (R00579, EC 5.1.1.10). Catalysed by amino-acid racemase: SAZ_05020.
  D-Glutamine => D-Glutamate. D-Glutamine + H2O <=> D-Glutamate + Ammonia (R01579, EC 3.5.1.2). Catalysed by glutaminase: SAZ_28620; phosphoribosylformylglycinamidine synthase subunit PurQ / glutaminase: SAZ_21240.
  D-Glutamate => UDP-N-acetylmuramoyl-L-alanyl-D-glutamate. ATP + UDP-N-acetylmuramoyl-L-alanine + D-Glutamate <=> ADP + Orthophosphate + UDP-N-acetylmuramoyl-L-alanyl-D-glutamate (R02783, EC 6.3.2.9). Catalysed by UDP-N-acetylmuramoylalanine--D-glutamate ligase: murD (SAZ_14160).
  N-Acetyl-D-glutamate <=> N-Acetyl-L-glutamate (R13097, EC 5.1.1.25). Catalysed by L-Ala-D/L-Glu epimerase / N-acetyl-D-glutamate racemase: SAZ_03055.
  L-Glutamate <=> D-Glutamate (R00260, EC 5.1.1.3). Catalysed by glutamate racemase: SAZ_09535.
  L-Serine <=> D-Serine (R00589, EC 5.1.1.10). Catalysed by amino-acid racemase: SAZ_05020.
  L-Ornithine <=> D-Ornithine (R00672, EC 5.1.1.10). Catalysed by amino-acid racemase: SAZ_05020.
  L-Cysteine <=> D-Cysteine (R00903, EC 5.1.1.10). Catalysed by amino-acid racemase: SAZ_05020.
  L-Proline <=> D-Proline (R01255, EC 5.1.1.4). Catalysed by proline racemase: SAZ_40760.
  D-Proline => 1-Pyrroline-2-carboxylate. D-Proline + Oxygen <=> 1-Pyrroline-2-carboxylate + Hydrogen peroxide (R02894, EC 1.4.3.3). Catalysed by D-amino-acid oxidase: SAZ_35100.
  LL-2,6-Diaminoheptanedioate <=> meso-2,6-Diaminoheptanedioate (R02735, EC 5.1.1.7). Catalysed by diaminopimelate epimerase: SAZ_12535.
  meso-2,6-Diaminoheptanedioate => L-Lysine. meso-2,6-Diaminoheptanedioate <=> L-Lysine + CO2 (R00451, EC 4.1.1.20). Catalysed by diaminopimelate decarboxylase: SAZ_01145, SAZ_18715, SAZ_22880, SAZ_28930, SAZ_38740.
  L-Lysine <=> D-Lysine (R00460, EC 5.1.1.10). Catalysed by amino-acid racemase: SAZ_05020.

Compounds on the reference map, across all species
Pyruvate; L-Glutamate; 2-Oxoglutarate; Oxaloacetate; Glycine; L-Alanine; L-Lysine; L-Aspartate; L-Arginine; L-Glutamine; L-Serine; L-Methionine; L-Ornithine; L-Phenylalanine; Acetaldehyde; L-Cysteine; D-Alanine; Putrescine; L-Histidine; L-Proline; Phenylpyruvate; L-Threonine; D-Glutamate; D-Aspartate; 5-Aminopentanoate; 2,5-Dioxopentanoate; D-Ornithine; N-Acetyl-L-glutamate; LL-2,6-Diaminoheptanedioate; meso-2,6-Diaminoheptanedioate; UDP-N-acetylmuramoyl-L-alanyl-D-glutamate; D-Lysine; D-Serine; D-Proline; D-Arginine; D-Cysteine; D-Glutamine; D-Threonine; D-Methionine; D-Alanyl-D-alanine; 5-Amino-2-oxopentanoic acid; Hydroxyproline; 4-Methylthio-2-oxobutanoic acid; Bacitracin; Cadaverine; D-Lombricine; 5-Oxo-D-proline; D-Phenylalanine; N-Phospho-D-lombricine; 6-Amino-2-oxohexanoate; 2-Amino-4-oxopentanoic acid; cis-4-Hydroxy-D-proline; 1-Pyrroline-2-carboxylate; 5-Guanidino-2-oxopentanoate; 5-D-Glutamyl-D-glutamyl-peptide; (2R,4S)-2,4-Diaminopentanoate; O-D-Alanyl-poly(ribitol phosphate); 1-Pyrroline-4-hydroxy-2-carboxylate; D-Alanyl-alanyl-poly(glycerolphosphate); (2R,5S)-2,5-Diaminohexanoate; N-Acetyl-D-phenylalanine; 2-Amino-5-oxohexanoate; Linatine; 2-Oxo-4-hydroxy-5-aminovalerate; Pyrrole-2-carboxylate; D-Histidine; Staphylopine; (2S)-2-Amino-4-{[(1R)-1-carboxy-2-(1H-imidazol-4-yl)ethyl]amino}butanoate; N-Acetyl-D-glutamate

Related pathways
  Glycolysis / Gluconeogenesis; Citrate cycle (TCA cycle); Alanine, aspartate and glutamate metabolism; Glycine, serine and threonine metabolism; Cysteine and methionine metabolism; Lysine biosynthesis; Lysine degradation; Arginine and proline metabolism; Histidine metabolism; Phenylalanine metabolism; Peptidoglycan biosynthesis; Pyruvate metabolism
